Peptidoglycan recycling in Pedobacter ginsengisoli

Class: Cell wall biogenesis. Proteins placed by automatic annotation (unreviewed entries).

Member: anhydro-N-acetylmuramic acid kinase (EC 2.7.1.170). Genes: anmK (CPT03_17600, A0A2D1UCE9)
  1,6-anhydro-N-acetyl-beta-muramate + ATP + H2O = N-acetyl-D-muramate 6-phosphate + ADP + H(+) [RHEA:24952]
